RNA biosynthesis > transcriptional regulation > WRKY transcription factor activity > transcription factor (WRKY)
Solanum lycopersicum, MapMan bin assignment (MapMan store resource 539)

Identifier: 15.5.22.1
Parent bin: RNA biosynthesis > transcriptional regulation > WRKY transcription factor activity

Genes assigned to this bin (85):
WRKYIId, LOC101246812, Solyc04g051540, LOC543855, WRKYIId-1, Solyc05g045927, LOC543857, WRKY81, LOC101254769, WRKY41, LOC101265102, Solyc05g050057, WRKY35, LOC101252413, LOC101256064, Solyc06g048870, LOC101267623, LOC101258801, WRKY72, Solyc04g050210, Solyc10g005680, Solyc12g056745, LOC104647604, Solyc02g072190, LOC101261987,
LOC101248692, Solyc04g056360, LOC101263542, LOC101261463, LOC101243902, LOC101268787, Solyc05g045800, LOC101257373, Solyc12g056750, Solyc03g082750, Solyc05g050340, LOC101260537, WRKY72a, Solyc10g011910, LOC112941466, LOC101246806, LOC101254521, WRKYIId-4, Solyc04g050205, WRKY72b, LOC101263251, LOC101262361, LOC101259170, LOC101247027, LOC101258252,
Solyc05g050060, LOC101254031, Solyc05g045710, Solyc04g051690, WRKY75, Solyc08g081610, LOC101256065, Solyc05g014040, LOC101253121, WRKY45, Solyc08g067340, Solyc01g095100, WRKY6, LOC101253782, LOC543856, Solyc05g050065, LOC101261141, WRKY40, WRKY3, WRKY80, LOC104646114, Solyc10g084380, LOC101265313, WRKY31, LOC101264826,
WRKY2, Solyc05g050300, Solyc02g071130, LOC101246903, LOC101245481, LOC101247012, LOC101258576, LOC101252097, Solyc05g050330, LOC101247821
